L-phenylalanine biosynthesis in Corynebacterium otitidis ATCC 51513

Class: Amino-acid biosynthesis. Proteins placed by automatic annotation (unreviewed entries).

Sub-pathway: phenylpyruvate from prephenate
Step 1 of 1: prephenate dehydratase (EC 4.2.1.51). Genes: HMPREF9719_01460 (K0YQ47)
  prephenate + H(+) = 3-phenylpyruvate + CO2 + H2O [RHEA:21648]
